MapMan bin: DNA damage response > homologous recombination repair (HR) > BRCA1-BARD1 DNA-damage response heterodimer > component BRCA1/BARD1
Species: Dioscorea dumetorum
Database: MapMan bin assignment (PLAZA 5.0)
Identifier: 14.3.1.1
Parent bin: DNA damage response > homologous recombination repair (HR) > BRCA1-BARD1 DNA-damage response heterodimer

Genes assigned to this bin (3):
- DDU314G0474
- DDU436G0011
- DDU693G0221
